A KEGG organism pathway
Organism: Methanocaldococcus sp. FS406-22 (Prokaryotes > Archaea > Methanobacteriota > Methanocaldococcus)
The steps and any description are KEGG's general ones. This genome's genes are matched to them by orthology.
Only part of this genome's gene assignments is listed here.

Reactions
  L-Aspartate <=> Oxaloacetate. L-Aspartate + 2-Oxoglutarate <=> Oxaloacetate + L-Glutamate (R00355, EC 2.6.1.1). Catalysed by aspartate aminotransferase: MFS40622_0068.
  L-Aspartate <=> L-Asparagine. ATP + L-Aspartate + L-Glutamine + H2O <=> AMP + Diphosphate + L-Asparagine + L-Glutamate (R00578, EC 6.3.5.4). Catalysed by asparagine synthase (glutamine-hydrolysing): MFS40622_0048.
  L-Aspartate => N-(L-Arginino)succinate. ATP + L-Citrulline + L-Aspartate <=> AMP + Diphosphate + N-(L-Arginino)succinate (R01954, EC 6.3.4.5). Catalysed by argininosuccinate synthase: MFS40622_1696.

The pathway described above: Alanine, aspartate and glutamate metabolism - Methanocaldococcus sp. FS406-22
KEGG pathway mfs00250
Class: Metabolism > Amino acid metabolism
